Pathway: Signaling pathways regulating pluripotency of stem cells - Neophocaena asiaeorientalis asiaeorientalis (Yangtze finless porpoise)
KEGG pathway nasi04550
Organism: Neophocaena asiaeorientalis asiaeorientalis (Yangtze finless porpoise) (Eukaryotes > Animals > Mammals > Artiodactyla)
Projected from a reference pathway through KEGG orthologs, so not all of it need apply to this organism.
Class: Cellular Processes > Cellular community - eukaryotes

Interactions and regulation (reference wiring, genes placed by orthology)
  Key: -> activation, -| inhibition, => induced expression, =| repressed expression, --- binding, -+- dissociation, ..> indirect effect, -/- lost interaction, ... state change.
  LIF -> LIFR/IL6ST
  LIFR/IL6ST -> JAK1/JAK2/JAK3; GRB2; PIK3CD group (PIK3CD, PIK3CB, PIK3CA, PIK3R3, PIK3R1, PIK3R2)
  PIK3CD group -> AKT3/AKT1/AKT2 (indirect effect)
  GRB2 -> MAP2K1/MAP2K2 (indirect effect)
  MAP2K1/MAP2K2 -> MAPK3/MAPK1 (phosphorylation)
  MAPK3/MAPK1 -| TBX3
  TBX3 => NANOG/112406365 [NANOG]
  NANOG/112406365 [NANOG] => POU5F1
  POU5F1 => SOX2
  SOX2 => NANOG/112406365 [NANOG]
  JAK1/JAK2/JAK3 -> STAT3
  STAT3 => KLF4; MYC
  KLF4 => SOX2
  INHBA group (INHBA, INHBB, INHBC, INHBE) -> ACVR1B group (ACVR1B, ACVR1C, ACVR2A, ACVR2B)
  ACVR1B group -> SMAD2/SMAD3
  NODAL -> ACVR1B group
  BMP4 -> BMPR1A group (BMPR1A, BMPR1B, ACVR1, BMPR2)
  BMPR1A group -> SMAD1/SMAD5/SMAD9
  BMPR1A group -| MAPK3/MAPK1; MAPK12 group (MAPK12, MAPK11, MAPK14, MAPK13) (indirect effect)
  SMAD1/SMAD5/SMAD9 => ID1/ID2/ID3
  SMAD1/SMAD5/SMAD9 --- SMAD4
  WNT1 group (WNT1, WNT2, WNT2B, WNT3, WNT3A, WNT4, WNT5B, WNT5A, WNT6, WNT7B, WNT7A, WNT8B, WNT8A, WNT9B, WNT9A, WNT10B, WNT10A, WNT11, WNT16) -> FZD2 group (FZD2, FZD3, FZD4, FZD5, FZD6, FZD7, FZD1, FZD9, FZD10, 112413704 [FZD5_8])
  FZD2 group -> DVL2/DVL1/DVL3
  DVL2/DVL1/DVL3 -| GSK3B
  GSK3B -| CTNNB1 (phosphorylation)
  CTNNB1 -| TCF3
  TCF3 =| ESRRB
  the complex of APC2/APC + AXIN1/AXIN2 + CTNNB1 -> TCF7
  SMAD2/SMAD3 --- SMAD4
  FGF2 -> FGFR1 group (FGFR1, FGFR2, FGFR3, FGFR4)
  FGFR1 group -> HRAS/KRAS/NRAS; PIK3CD group
  HRAS/KRAS/NRAS -> RAF1
  RAF1 -> MAP2K1/MAP2K2 (phosphorylation)
  IGF1 -> IGF1R
  IGF1R -> PIK3CD group
  WNT1 group -> FZD2 group
  GSK3B -| MYC (phosphorylation)

Genes
  WNT2 (112408222): protein Wnt-2 [K00182]
  WNT2B (112413029): protein Wnt-2b isoform X1 [K00182]
  WNT3 (112410477): proto-oncogene Wnt-3 [K00312]
  WNT3A (112413363): protein Wnt-3a [K00312]
  WNT4 (112414265): protein Wnt-4 isoform X1 [K00408]
  WNT5B (112391774): protein Wnt-5b [K00444]
  WNT5A (112400593): protein Wnt-5a isoform X1 [K00444]
  WNT6 (112411853): protein Wnt-6 [K00445]
  WNT7B (112394578): protein Wnt-7b isoform X1 [K00572]
  WNT7A (112411995): protein Wnt-7a [K00572]
  WNT8B (112392982): protein Wnt-8b [K00714]
  WNT8A (112404476): protein Wnt-8a [K00714]
  PIK3CD (112402798): phosphatidylinositol 4,5-bisphosphate 3-kinase catalytic subunit delta isoform isoform X1 [K00922; EC 2.7.1.153]
  PIK3CB (112403325): phosphatidylinositol 4,5-bisphosphate 3-kinase catalytic subunit beta isoform [K00922; EC 2.7.1.153]
  PIK3CA (112406349): LOW QUALITY PROTEIN: phosphatidylinositol 4,5-bisphosphate 3-kinase catalytic subunit alpha isoform [K00922; EC 2.7.1.153]
  WNT9B (112410284): protein Wnt-9b [K01064]
  WNT9A (112413204): protein Wnt-9a [K01064]
  WNT10B (112394239): protein Wnt-10b [K01357]
  WNT10A (112411902): protein Wnt-10a [K01357]
  WNT11 (112408006): protein Wnt-11 isoform X1 [K01384]
  WNT16 (112408236): protein Wnt-16 [K01558]
  APC2 (112396302): adenomatous polyposis coli protein 2 [K02085]
  APC (112398645): adenomatous polyposis coli protein isoform X1 [K02085]
  CTNNB1 (112405503): catenin beta-1 [K02105]
  AXIN1 (112409352): axin-1 isoform X1 [K02157]
  FZD2 (112410297): frizzled-2 [K02235]
  FZD3 (112414984): frizzled-3 [K02329]
  DVL2 (112390405): segment polarity protein dishevelled homolog DVL-2 isoform X1 [K02353]
  DVL1 (112409865): segment polarity protein dishevelled homolog DVL-1 [K02353]
  DVL3 (112415175): segment polarity protein dishevelled homolog DVL-3 isoform X1 [K02353]
  FZD4 (112412116): frizzled-4 [K02354]
  FZD5 (112395239): frizzled-5 [K02375]
  112413704: LOW QUALITY PROTEIN: frizzled-8-like [K02375]
  FZD6 (112399709): frizzled-6 [K02376]
  FZD7 (112407859): frizzled-7 [K02432]
  FZD1 (112413270): frizzled-1 [K02432]
  TCF7 (112399678): transcription factor 7 isoform X1 [K02620]
  PIK3R3 (112400438): phosphatidylinositol 3-kinase regulatory subunit gamma [K02649]
  PIK3R1 (112404930): phosphatidylinositol 3-kinase regulatory subunit alpha isoform X1 [K02649]
  PIK3R2 (112414874): phosphatidylinositol 3-kinase regulatory subunit beta [K02649]
  HRAS (112402519): GTPase HRas isoform X1 [K02833]
  FZD9 (112401141): frizzled-9 [K02842]
  FZD10 (112408809): frizzled-10 [K02842]
  GSK3B (112415982): glycogen synthase kinase-3 beta isoform X1 [K03083; EC 2.7.11.26]
  WNT1 (112394416): proto-oncogene Wnt-1 [K03209]
  FGFR1 (112413123): fibroblast growth factor receptor 1 [K04362; EC 2.7.10.1]
  GRB2 (112410317): growth factor receptor-bound protein 2 [K04364]
  RAF1 (112407243): RAF proto-oncogene serine/threonine-protein kinase isoform X1 [K04366; EC 2.7.11.1]
  MAP2K1 (112393112): dual specificity mitogen-activated protein kinase kinase 1 [K04368; EC 2.7.12.2]
  MAP2K2 (112400165): dual specificity mitogen-activated protein kinase kinase 2 [K04369; EC 2.7.12.2]
  MAPK3 (112399342): mitogen-activated protein kinase 3 [K04371; EC 2.7.11.24]
  MAPK1 (112412232): mitogen-activated protein kinase 1 [K04371; EC 2.7.11.24]
  MYC (112397143): myc proto-oncogene protein isoform X1 [K04377]
  AXIN2 (112410145): axin-2 [K04385]
  MAPK12 (112394646): mitogen-activated protein kinase 12 isoform X1 [K04441; EC 2.7.11.24]
  MAPK11 (112394700): mitogen-activated protein kinase 11 [K04441; EC 2.7.11.24]
  MAPK14 (112413792): mitogen-activated protein kinase 14 isoform X1 [K04441; EC 2.7.11.24]
  MAPK13 (112413934): mitogen-activated protein kinase 13 isoform X1 [K04441; EC 2.7.11.24]
  JAK2 (112392497): tyrosine-protein kinase JAK2 [K04447; EC 2.7.10.2]
  AKT3 (112405757): RAC-gamma serine/threonine-protein kinase isoform X1 [K04456; EC 2.7.11.1]
  AKT1 (112408453): RAC-alpha serine/threonine-protein kinase [K04456; EC 2.7.11.1]
  AKT2 (112415459): RAC-beta serine/threonine-protein kinase [K04456; EC 2.7.11.1]
  SMAD2 (112407460): mothers against decapentaplegic homolog 2 [K04500]
  SMAD4 (112407459): mothers against decapentaplegic homolog 4 isoform X1 [K04501]
  BMP4 (112392905): bone morphogenetic protein 4 [K04662]
  NODAL (112413575): nodal [K04666]
  INHBA (112391569): inhibin beta A chain [K04667]
  112404952: left-right determination factor [K04668]
  ACVR2A (112399108): activin receptor type-2A isoform X1 [K04670; EC 2.7.11.30]
  BMPR2 (112395233): bone morphogenetic protein receptor type-2 [K04671; EC 2.7.11.30]
  BMPR1A (112390474): bone morphogenetic protein receptor type-1A [K04673; EC 2.7.11.30]
  ACVR1 (112393621): activin receptor type-1 [K04675; EC 2.7.11.30]
  SMAD1 (112393821): mothers against decapentaplegic homolog 1 [K04676]
  ID1 (112398519): DNA-binding protein inhibitor ID-1 [K04680]
  STAT3 (112399936): signal transducer and activator of transcription 3 isoform X1 [K04692]
  LIFR (112406016): leukemia inhibitory factor receptor [K05058]
  IL6ST (112413398): interleukin-6 receptor subunit beta [K05060]
  IGF1R (112390977): insulin-like growth factor 1 receptor isoform X1 [K05087; EC 2.7.10.1]
  FGFR2 (112406930): fibroblast growth factor receptor 2 isoform X1 [K05093; EC 2.7.10.1]
  FGFR3 (112391392): fibroblast growth factor receptor 3 isoform X1 [K05094; EC 2.7.10.1]
  FGFR4 (112400078): fibroblast growth factor receptor 4 isoform X1 [K05095; EC 2.7.10.1]
  LIF (112415116): leukemia inhibitory factor [K05419]
  IGF1 (112391070): insulin-like growth factor I isoform X1 [K05459]
  KRAS (112391643): GTPase KRas isoform X1 [K07827]
  NRAS (112413065): GTPase NRas [K07828]
  ONECUT1 (112405796): hepatocyte nuclear factor 6 [K08026]
  PAX6 (112404567): paired box protein Pax-6 isoform X1 [K08031]
  ESRRB (112394904): steroid hormone receptor ERR2 isoform X1 [K08553]
  TCF3 (112396280): transcription factor E2-alpha isoform X1 [K09063]
  HAND1 (112409806): heart- and neural crest derivatives-expressed protein 1 [K09071]
  NEUROG1 (112404323): neurogenin-1 [K09081]
  HOXD1 (112391470): homeobox protein Hox-D1 [K09301]
  HOXB1 (112399667): homeobox protein Hox-B1 [K09301]
  HOXA1 (112406283): homeobox protein Hox-A1 isoform X1 [K09301]
  OTX1 (112404880): homeobox protein OTX1 isoform X1 [K09326]
  HESX1 (112400590): homeobox expressed in ES cells 1 isoform X1 [K09354]
  POU5F1 (112395460): POU domain, class 5, transcription factor 1 isoform X1 [K09367]
  ISL1 (112396598): insulin gene enhancer protein ISL-1 [K09370]
  ZFHX3 (112393363): zinc finger homeobox protein 3 [K09378]
  NANOG (112391706): homeobox protein NANOG-like [K10164]
  112406365: LOW QUALITY PROTEIN: homeobox protein NANOG-like [K10164]
  TBX3 (112397367): LOW QUALITY PROTEIN: T-box transcription factor TBX3 [K10177]
  RIF1 (112404668): telomere-associated protein RIF1 [K11138]
  JAK1 (112412959): tyrosine-protein kinase JAK1 [K11217; EC 2.7.10.2]
  JAK3 (112414751): tyrosine-protein kinase JAK3 [K11218; EC 2.7.10.2]
  KAT6A (112413206): LOW QUALITY PROTEIN: histone acetyltransferase KAT6A [K11305; EC 2.3.1.48]
  SETDB1 (112411620): histone-lysine N-methyltransferase SETDB1 isoform X1 [K11421; EC 2.1.1.366]
  BMI1 (112413803): polycomb group RING finger protein 4 [K11459]
  PCGF2 (112399794): polycomb group RING finger protein 2 [K11460]
  PCGF6 (112393053): polycomb group RING finger protein 6 [K11470]
  JARID2 (112412503): protein Jumonji [K11478]
  PCGF1 (112413649): polycomb group RING finger protein 1 [K11487]
  PCGF3 (112399698): polycomb group RING finger protein 3 [K11488]
  112392116: polycomb group RING finger protein 5 [K11489]
  PCGF5 (112396033): polycomb group RING finger protein 5 [K11489]
  ACVR1B (112394047): activin receptor type-1B isoform X1 [K13567; EC 2.7.11.30]
  ACVR1C (112393588): activin receptor type-1C [K13568; EC 2.7.11.30]
  BMPR1B (112393751): bone morphogenetic protein receptor type-1B isoform X1 [K13578; EC 2.7.11.30]
  ACVR2B (112407198): activin receptor type-2B [K13596; EC 2.7.11.30]
  SMARCAD1 (112393786): SWI/SNF-related matrix-associated actin-dependent regulator of chromatin subfamily A containing DEAD/H box 1 [K14439; EC 5.6.2.-]
  MEIS1 (112397444): homeobox protein Meis1 isoform X1 [K15613]
  SMAD5 (112404366): mothers against decapentaplegic homolog 5 [K16790]
  SMAD9 (112406704): mothers against decapentaplegic homolog 9 [K16791]
  SOX2 (112415249): transcription factor SOX-2 [K16796]
  ID2 (112394808): DNA-binding protein inhibitor ID-2 [K17693]
  ID3 (112414331): DNA-binding protein inhibitor ID-3 [K17694]
  KLF4 (112405318): Krueppel-like factor 4 isoform X1 [K17846]
  MYF5 (112394259): myogenic factor 5 [K18484]
  ZIC3 (112410033): zinc finger protein ZIC 3 [K18487]
  DLX5 (112414581): homeobox protein DLX-5 [K18489]
  LHX5 (112397261): LIM/homeobox protein Lhx5 [K18493]
  FGF2 (112399728): LOW QUALITY PROTEIN: fibroblast growth factor 2 [K18497]
  SKIL (112392352): Ski-like protein [K18499]
  INHBB (112409205): inhibin beta B chain [K22687]
  INHBC (112394417): inhibin beta C chain [K22688]
  INHBE (112393962): inhibin beta E chain [K22689]
  SMAD3 (112393136): mothers against decapentaplegic homolog 3 isoform X1 [K23605]
